# Novobiocin biosynthesis - Runella sp. SP2
KEGG pathway rup00401
Organism: Runella sp. SP2 (Prokaryotes > Bacteria > Bacteroidota > Runella)
Projected from a reference pathway through KEGG orthologs, so not all of it need apply to this organism.
Class: Metabolism > Biosynthesis of other secondary metabolites

## Reactions
* L-Tyrosine <=> 3-(4-Hydroxyphenyl)pyruvate. L-Tyrosine + 2-Oxoglutarate <=> 3-(4-Hydroxyphenyl)pyruvate + L-Glutamate (R00734, EC 2.6.1.1, 2.6.1.9). Catalysed by aspartate aminotransferase: DTQ70_05525; histidinol-phosphate aminotransferase: DTQ70_09680, DTQ70_09700, DTQ70_00995, hisC (DTQ70_02830).
* Prephenate => 3-(4-Hydroxyphenyl)pyruvate. Prephenate + NAD+ <=> 3-(4-Hydroxyphenyl)pyruvate + CO2 + NADH + H+ (R01728, EC 1.3.1.12). Catalysed by prephenate dehydrogenase: DTQ70_11795.
